Organism: Phyllostachys heterocycla
Source: PlantRegMap
Method: promoter scan with the factor's binding motif, no further support

Genes with the motif in their promoter (641):
PH01000000G0970, PH01000000G5370, PH01000001G2300, PH01000001G4050, PH01000001G4680, PH01000002G0640, PH01000002G2210, PH01000003G3800, PH01000005G1190, PH01000005G2920, PH01000007G2390, PH01000007G3390, PH01000008G0500, PH01000008G1030, PH01000008G1510, PH01000009G0030, PH01000009G2290, PH01000010G3150, PH01000011G0540, PH01000011G0550, PH01000011G1350, PH01000012G1890, PH01000014G2000, PH01000015G1970, PH01000016G1150,
PH01000018G0160, PH01000018G1600, PH01000018G2280, PH01000020G0920, PH01000020G1170, PH01000021G0020, PH01000021G1210, PH01000021G2210, PH01000021G2400, PH01000024G0440, PH01000025G2190, PH01000026G0640, PH01000026G1810, PH01000027G0360, PH01000027G0800, PH01000028G1470, PH01000028G2550, PH01000030G1770, PH01000033G0730, PH01000033G2300, PH01000035G0290, PH01000037G1240, PH01000037G2100, PH01000038G1530, PH01000039G0870,
PH01000044G1050, PH01000044G1890, PH01000046G0380, PH01000046G1000, PH01000048G0690, PH01000049G1940, PH01000050G1090, PH01000055G1070, PH01000056G0810, PH01000057G0860, PH01000057G1540, PH01000060G1880, PH01000062G0110, PH01000062G1530, PH01000071G0950, PH01000072G1310, PH01000074G0590, PH01000078G0860, PH01000078G1560, PH01000081G0490, PH01000081G1370, PH01000084G0850, PH01000086G1010, PH01000087G0960, PH01000087G1590,
PH01000089G1240, PH01000093G1460, PH01000095G1560, PH01000098G0020, PH01000098G0660, PH01000098G0880, PH01000101G1640, PH01000104G0930, PH01000107G1210, PH01000108G0790, PH01000108G0900, PH01000109G0850, PH01000109G0860, PH01000118G0760, PH01000118G1510, PH01000119G1130, PH01000120G0050, PH01000122G0550, PH01000122G1000, PH01000123G1110, PH01000124G0830, PH01000124G1430, PH01000129G0560, PH01000136G1370, PH01000136G1460,
PH01000138G0030, PH01000138G0550, PH01000138G1240, PH01000140G0550, PH01000143G1420, PH01000144G1570, PH01000145G0860, PH01000145G1350, PH01000148G0280, PH01000149G0410, PH01000150G0210, PH01000159G0900, PH01000163G0460, PH01000164G0170, PH01000164G0450, PH01000164G0930, PH01000164G1190, PH01000166G0130, PH01000169G1160, PH01000171G1240, PH01000172G0330, PH01000172G0740, PH01000176G1100, PH01000177G0360, PH01000179G0150,
PH01000180G0600, PH01000185G0540, PH01000187G1110, PH01000188G1160, PH01000190G0650, PH01000196G0050, PH01000199G1020, PH01000205G0840, PH01000206G1060, PH01000214G0170, PH01000214G0940, PH01000216G1280, PH01000220G0570, PH01000221G0460, PH01000222G0400, PH01000224G0720, PH01000224G0980, PH01000225G1040, PH01000226G0580, PH01000227G0020, PH01000234G1040, PH01000235G0370, PH01000236G0490, PH01000237G1160, PH01000238G0750,
PH01000243G1050, PH01000245G1020, PH01000249G0800, PH01000250G0470, PH01000255G1260, PH01000256G0090, PH01000258G0100, PH01000260G1200, PH01000262G0620, PH01000267G0430, PH01000267G0680, PH01000268G0690, PH01000271G0130, PH01000271G0300, PH01000271G0690, PH01000276G0310, PH01000276G0880, PH01000277G1080, PH01000287G0620, PH01000287G0650, PH01000289G0120, PH01000291G0080, PH01000293G0280, PH01000294G1020, PH01000295G0320,
PH01000295G0700, PH01000295G0880, PH01000297G0710, PH01000297G1120, PH01000300G0400, PH01000300G0580, PH01000303G0730, PH01000304G0400, PH01000311G0590, PH01000324G0560, PH01000325G1040, PH01000327G0020, PH01000327G0480, PH01000336G1090, PH01000337G0030, PH01000338G0800, PH01000339G0640, PH01000339G0970, PH01000352G0910, PH01000353G1140, PH01000357G0810, PH01000361G0850, PH01000362G1060, PH01000377G0250, PH01000377G0810,
PH01000382G0430, PH01000390G0530, PH01000391G0370, PH01000399G0070, PH01000400G0680, PH01000407G0980, PH01000409G1000, PH01000414G0740, PH01000417G0950, PH01000418G0010, PH01000427G0500, PH01000436G0630, PH01000438G0830, PH01000444G0100, PH01000445G0310, PH01000454G1000, PH01000458G0770, PH01000462G0820, PH01000464G0920, PH01000466G0490, PH01000478G1050, PH01000489G0240, PH01000497G0250, PH01000502G0120, PH01000514G0330,
PH01000515G0150, PH01000515G0420, PH01000517G0590, PH01000519G0390, PH01000523G0300, PH01000524G0850, PH01000528G0010, PH01000528G0660, PH01000538G0420, PH01000540G0240, PH01000543G0050, PH01000569G0550, PH01000575G0800, PH01000579G0100, PH01000581G0490, PH01000591G0640, PH01000604G0180, PH01000604G0710, PH01000605G0530, PH01000617G0820, PH01000622G0770, PH01000630G0360, PH01000630G0370, PH01000637G0050, PH01000637G0500,
PH01000648G0190, PH01000648G0220, PH01000661G0750, PH01000661G0760, PH01000662G0370, PH01000662G0550, PH01000669G0030, PH01000674G0740, PH01000675G0560, PH01000677G0610, PH01000681G0300, PH01000688G0550, PH01000693G0360, PH01000707G0460, PH01000708G0760, PH01000709G0030, PH01000718G0320, PH01000724G0130, PH01000725G0050, PH01000726G0780, PH01000737G0140, PH01000741G0500, PH01000744G0530, PH01000744G0730, PH01000750G0090,
PH01000759G0160, PH01000762G0530, PH01000766G0170, PH01000773G0580, PH01000778G0750, PH01000783G0510, PH01000789G0690, PH01000794G0660, PH01000799G0640, PH01000799G0650, PH01000801G0420, PH01000811G0680, PH01000817G0010, PH01000826G0530, PH01000832G0560, PH01000839G0280, PH01000843G0180, PH01000844G0150, PH01000844G0440, PH01000844G0450, PH01000847G0680, PH01000853G0140, PH01000871G0120, PH01000875G0280, PH01000884G0070,
PH01000894G0670, PH01000898G0620, PH01000914G0240, PH01000922G0160, PH01000935G0040, PH01000938G0330, PH01000942G0280, PH01000947G0270, PH01000968G0440, PH01000969G0340, PH01001004G0410, PH01001026G0690, PH01001030G0370, PH01001037G0370, PH01001038G0320, PH01001041G0100, PH01001042G0380, PH01001042G0430, PH01001044G0510, PH01001047G0070, PH01001053G0240, PH01001060G0120, PH01001061G0100, PH01001067G0320, PH01001068G0240,
PH01001075G0590, PH01001078G0680, PH01001086G0190, PH01001089G0020, PH01001091G0100, PH01001096G0350, PH01001101G0160, PH01001103G0520, PH01001113G0620, PH01001122G0070, PH01001130G0250, PH01001138G0210, PH01001151G0400, PH01001160G0010, PH01001161G0290, PH01001163G0160, PH01001165G0550, PH01001181G0090, PH01001185G0430, PH01001200G0450, PH01001217G0130, PH01001222G0080, PH01001222G0340, PH01001223G0360, PH01001226G0630,
PH01001231G0370, PH01001246G0080, PH01001248G0010, PH01001278G0250, PH01001281G0230, PH01001281G0400, PH01001295G0450, PH01001300G0520, PH01001321G0320, PH01001325G0340, PH01001329G0070, PH01001333G0360, PH01001340G0090, PH01001363G0310, PH01001363G0420, PH01001378G0060, PH01001385G0120, PH01001386G0170, PH01001387G0400, PH01001392G0010, PH01001404G0410, PH01001405G0430, PH01001414G0220, PH01001426G0440, PH01001428G0260,
PH01001428G0440, PH01001438G0230, PH01001442G0340, PH01001444G0340, PH01001474G0260, PH01001480G0380, PH01001481G0400, PH01001493G0190, PH01001497G0240, PH01001498G0080, PH01001499G0050, PH01001501G0040, PH01001501G0370, PH01001506G0300, PH01001509G0320, PH01001513G0470, PH01001516G0470, PH01001529G0060, PH01001539G0060, PH01001546G0100, PH01001549G0490, PH01001555G0230, PH01001557G0400, PH01001573G0480, PH01001588G0420,
PH01001588G0430, PH01001593G0420, PH01001607G0170, PH01001615G0130, PH01001615G0290, PH01001636G0010, PH01001636G0020, PH01001658G0110, PH01001659G0300, PH01001660G0380, PH01001663G0170, PH01001671G0240, PH01001676G0030, PH01001678G0250, PH01001680G0240, PH01001685G0440, PH01001695G0140, PH01001711G0340, PH01001717G0310, PH01001719G0330, PH01001722G0060, PH01001722G0070, PH01001722G0270, PH01001727G0360, PH01001739G0370,
PH01001745G0160, PH01001750G0200, PH01001761G0190, PH01001762G0040, PH01001762G0050, PH01001791G0400, PH01001795G0350, PH01001801G0160, PH01001808G0040, PH01001808G0050, PH01001808G0170, PH01001811G0050, PH01001818G0340, PH01001819G0290, PH01001820G0320, PH01001828G0100, PH01001831G0240, PH01001837G0230, PH01001841G0490, PH01001852G0160, PH01001855G0080, PH01001869G0350, PH01001880G0250, PH01001882G0330, PH01001884G0090,
PH01001892G0010, PH01001896G0350, PH01001897G0370, PH01001899G0250, PH01001914G0070, PH01001917G0310, PH01001930G0090, PH01001939G0020, PH01001943G0290, PH01001944G0040, PH01001947G0420, PH01001949G0050, PH01001982G0110, PH01001983G0070, PH01001985G0310, PH01001990G0120, PH01001995G0090, PH01002006G0080, PH01002030G0110, PH01002043G0110, PH01002049G0220, PH01002084G0220, PH01002105G0330, PH01002105G0340, PH01002106G0290,
PH01002114G0160, PH01002117G0160, PH01002131G0260, PH01002145G0210, PH01002174G0080, PH01002197G0180, PH01002223G0190, PH01002263G0260, PH01002273G0100, PH01002283G0260, PH01002283G0270, PH01002284G0050, PH01002290G0260, PH01002293G0300, PH01002310G0060, PH01002310G0190, PH01002321G0200, PH01002330G0330, PH01002335G0030, PH01002341G0190, PH01002343G0080, PH01002347G0080, PH01002348G0180, PH01002353G0030, PH01002356G0280,
PH01002370G0230, PH01002372G0220, PH01002380G0030, PH01002436G0060, PH01002450G0180, PH01002452G0080, PH01002478G0040, PH01002488G0340, PH01002543G0190, PH01002561G0120, PH01002605G0280, PH01002628G0060, PH01002628G0180, PH01002661G0060, PH01002667G0050, PH01002677G0010, PH01002730G0140, PH01002748G0220, PH01002753G0060, PH01002755G0020, PH01002757G0030, PH01002759G0120, PH01002770G0070, PH01002791G0200, PH01002800G0200,
PH01002801G0180, PH01002805G0090, PH01002838G0260, PH01002851G0170, PH01002853G0100, PH01002853G0150, PH01002860G0150, PH01002866G0040, PH01002866G0090, PH01002871G0080, PH01002871G0220, PH01002883G0020, PH01002892G0120, PH01002917G0120, PH01002923G0150, PH01003025G0200, PH01003048G0070, PH01003078G0290, PH01003086G0220, PH01003110G0050, PH01003119G0140, PH01003126G0090, PH01003138G0030, PH01003139G0180, PH01003194G0130,
PH01003194G0190, PH01003205G0010, PH01003276G0050, PH01003280G0180, PH01003284G0020, PH01003289G0040, PH01003351G0100, PH01003368G0120, PH01003417G0160, PH01003422G0020, PH01003422G0210, PH01003433G0150, PH01003457G0030, PH01003477G0090, PH01003576G0140, PH01003601G0190, PH01003644G0160, PH01003645G0160, PH01003670G0110, PH01003742G0160, PH01003758G0080, PH01003783G0120, PH01003794G0210, PH01003816G0150, PH01003827G0070,
PH01003859G0110, PH01003907G0020, PH01003937G0040, PH01003942G0010, PH01003978G0080, PH01003995G0080, PH01004024G0030, PH01004032G0030, PH01004090G0100, PH01004108G0110, PH01004112G0080, PH01004212G0070, PH01004255G0200, PH01004280G0170, PH01004297G0090, PH01004311G0050, PH01004430G0090, PH01004469G0020, PH01004472G0110, PH01004496G0070, PH01004555G0040, PH01004658G0020, PH01004662G0090, PH01004767G0020, PH01004769G0020,
PH01004782G0020, PH01004829G0030, PH01004843G0030, PH01004949G0070, PH01005082G0020, PH01005290G0040, PH01005340G0020, PH01005352G0030, PH01005375G0030, PH01005442G0070, PH01005464G0060, PH01005491G0060, PH01005548G0110, PH01005634G0100, PH01005763G0020, PH01005769G0010, PH01005784G0010, PH01005863G0020, PH01005902G0100, PH01005919G0030, PH01005927G0040, PH01005974G0060, PH01006078G0060, PH01006081G0010, PH01006110G0020,
PH01006123G0050, PH01006177G0020, PH01006279G0060, PH01006426G0040, PH01007064G0020, PH01007072G0010, PH01007442G0030, PH01007626G0020, PH01007640G0020, PH01007809G0010, PH01008088G0010, PH01008088G0020, PH01017256G0010, PH01042610G0010, PH01068923G0010, PH01190965G0010

Regulon: PH01000018G2720 targets
